MapMan bin: Multi-process regulation > Programmed Cell Death (PCD) system > vacuole-mediated cell death > metacaspase-like regulator (MCP1)
Species: Schrenkiella parvula
Database: MapMan bin assignment (PLAZA 5.0)
Identifier: 27.2.4.2
Parent bin: Multi-process regulation > Programmed Cell Death (PCD) system > vacuole-mediated cell death

Genes assigned to this bin (3):
- Sp1g00070
- Sp2g27300
- Sp7g23100
